Cell cycle organisation > DNA replication > preinitiation > MCM replicative DNA helicase complex > component MCM6
Eragrostis curvula, MapMan bin assignment (PLAZA 5.0)

Identifier: 13.2.1.2.5
Parent bin: Cell cycle organisation > DNA replication > preinitiation > MCM replicative DNA helicase complex

Genes assigned to this bin (2):
- EJB05_32899
- EJB05_51299
